# RNA degradation - Corynebacterium resistens
KEGG pathway crd03018
Organism: Corynebacterium resistens (Prokaryotes > Bacteria > Actinomycetota > Corynebacterium)
Genes are placed on KEGG's reference pathway by orthology. The organism may not use every step.
Class: Genetic Information Processing > Folding, sorting and degradation

Genes
  rne (CRES_0639): ribonuclease E [K08300; EC 3.1.26.12]
  eno (CRES_1617): Enolase [K01689; EC 4.2.1.11]
  pnp (CRES_1226): polyribonucleotide nucleotidyltransferase [K00962; EC 2.7.7.8]
  deaD (CRES_1443): ATP-dependent RNA helicase [K05592; EC 5.6.2.7]
  rho (CRES_1427): Transcription termination factor [K03628]
  CRES_1222: hypothetical protein [K12574; EC 3.1.-.-]
  dnaK (CRES_0089): Molecular chaperone [K04043]
  groEL2 (CRES_0165): molecular chaperone [K04077; EC 5.6.1.7]
  groEL1 (CRES_1819): molecular chaperone [K04077; EC 5.6.1.7]
  ppk2B (CRES_0168): polyphosphate kinase [K22468; EC 2.7.4.34]
  ppk2A (CRES_1640): polyphosphate kinase [K22468; EC 2.7.4.34]
